Pathway: Taurine and hypotaurine metabolism - Rhodopirellula baltica
KEGG pathway rba00430
Organism: Rhodopirellula baltica (Prokaryotes > Bacteria > Planctomycetota > Rhodopirellula)
The steps and any description are KEGG's general ones. This genome's genes are matched to them by orthology.
Class: Metabolism > Metabolism of other amino acids

Phosphate acetyltransferase-acetate kinase pathway, acetyl-CoA => acetate (module M00579, complete in this genome):
(1) Acetyl-CoA <=> Acetyl phosphate. Acetyl-CoA + Orthophosphate <=> CoA + Acetyl phosphate (R00230, EC 2.3.1.8). Catalysed by phosphate acetyltransferase: pta (RB9654); putative phosphotransacetylase: RB2588.
(2) Acetyl phosphate <=> Acetate. ATP + Acetate <=> ADP + Acetyl phosphate (R00315, EC 2.7.2.1). Catalysed by acetate kinase: ackA (RB9655), ackA (RB2582).

Further reactions:
* L-Alanine <=> Pyruvate. L-Alanine + NAD+ + H2O <=> Pyruvate + Ammonia + NADH + H+ (R00396, EC 1.4.1.1). Catalysed by alanine dehydrogenase: ald (RB1363).

Modules complete in this genome:
* Phosphate acetyltransferase-acetate kinase pathway, acetyl-CoA => acetate (M00579)
